Target: Rps6ka3
Organism: Rattus norvegicus (translated from human by orthology)
Identifier: A0A8I6AR08

Regulation collected from pathway and interaction resources:
- Rps6ka3 acts on Rps6ka3 [HINT, HPRD, HPRD-phos, Kinexus, NetPath, dbPTM, iPTMnet; PMID 17192257, 26270416, 35078976, 17322306, 17924679, 18669648, 18691976, 18767875, 19007248, 19651622, 19664994, 20058876, 20068231, 20230923, 10856237, 10980595, 12832467, 19369195]
- Mapk1 activates Rps6ka3 [BioGRID, Cui2007, HINT, HPRD, InnateDB, IntAct, KEGG-MEDICUS, Kinexus, Lit-BM-17, Macrophage, NCI-PID, NetPath, PhosphoSite, SIGNOR, SPIKE, Wang, iPTMnet; PMID 12016217, 12832467, 18156174, 32707033, 33961781, 34591642, 9915826, 21988832, 25241761, 10980595, 23602568, 8939914, 17906627, 10856237, 19282669]
- Mapk3 (Mitogen-activated protein kinase 3) activates Rps6ka3 [HINT, HPRD, InnateDB, IntAct, KEGG-MEDICUS, Kinexus, Lit-BM-17, Macrophage, NCI-PID, NetPath, PhosphoNetworks, PhosphoPoint, PhosphoSite, SIGNOR, SPIKE, Wang, iPTMnet, phosphoELM; PMID 12832467, 32707033, 9915826, 25241761, 10980595, 8939914, 17906627, 10856237, 18156174, 19282669]
- Pdpk1 activates Rps6ka3 [HPRD, Lit-BM-17, Macrophage, NCI-PID, PhosphoPoint, REACH, RLIMS-P, SIGNOR, Sparser, Wang, iPTMnet; PMID 10856237, 25241761, 17906627, 10411321, 10480933, 19956600, 28314444]
- Fgfr3 acts on Rps6ka3 [Kinexus, PhosphoSite, REACH, RLIMS-P, Sparser, iPTMnet, phosphoELM; PMID 18156174, 25014166, 17785199, 19223461, 23936765]
- Fgfr1 acts on Rps6ka3 [HINT, HPRD, Lit-BM-17, PhosphoNetworks, PhosphoPoint, PhosphoSite, iPTMnet, phosphoELM; PMID 24141780, 32707033, 33961781, 12601080]
- Rps6ka1 acts on Rps6ka3 [HINT, NetworKIN, Reactome; PMID 32707033, 33961781, 35271311, 17570479]
- Fyn activates Rps6ka3 [HINT, HPRD, Kinexus, PhosphoSite, REACH, SIGNOR, Sparser, iPTMnet, phosphoELM; PMID 18156174, 33961781, 12601080]
- Src (Proto-oncogene tyrosine-protein kinase Src) activates Rps6ka3 [HPRD, Kinexus, PhosphoSite, REACH, RLIMS-P, SIGNOR, Sparser, iPTMnet, phosphoELM; PMID 12601080, 18156174, 20969498]
- Fgfr2 acts on Rps6ka3 [HINT, PhosphoSite, phosphoELM; PMID 32707033, 33961781]
- Mapkapk2 acts on Rps6ka3 [dbPTM, iPTMnet; PMID 18691976, 19369195]
- Pdk1 acts on Rps6ka3 [Kinexus, phosphoELM; PMID 10480933, 10980595]
- Pea15 inhibits Rps6ka3 [HINT, HPRD, Wang; PMID 12796492, 22213050]
- Ppm1d inhibits Rps6ka3 [DEPOD, Kinexus, SIGNOR; PMID 15206906, 10980595]
- Rps6ka2 acts on Rps6ka3 [HINT, Reactome; PMID 32707033, 33961781]
- A6HDW9 inhibits Rps6ka3 [SIGNOR, iPTMnet; PMID 12601080]
- Akt1 (RAC-alpha serine/threonine-protein kinase) inhibits Rps6ka3 [PhosphoSite, SIGNOR; PMID 33574926]
- Mapk7 activates Rps6ka3 [SIGNOR; PMID 16626623]
- Nr4a1 (Nuclear receptor subfamily 4 group A member 1) activates Rps6ka3 [HPRD, SIGNOR, Wang; PMID 16223362]
- Ppp2ca (Serine/threonine-protein phosphatase 2A catalytic subunit alpha isoform) acts on Rps6ka3 [DEPOD; PMID 7623830]
- Ppp2cal1 acts on Rps6ka3 [DEPOD; PMID 7623830]
- Ppp2cb (Serine/threonine-protein phosphatase 2A catalytic subunit beta isoform) acts on Rps6ka3 [DEPOD; PMID 7623830]
- Rps6kb1 (Ribosomal protein S6 kinase beta-1) acts on Rps6ka3 [Kinexus; PMID 10856237]
- Signalling regulators without a cited paper, each acts on Rps6ka3: Fgfr4 [PhosphoSite, phosphoELM]
- Signalling regulators without a cited paper, each activates Rps6ka3: Map2k1 [Cui2007, Wang]
- A0A0G2JSI8 regulates transcription of Rps6ka3 [HTRIdb; PMID 20610535]
- Foxo1 (Forkhead box protein O1) induces transcription of Rps6ka3 [HOCOMOCO, TFactS, DoRothEA confidence A; PMID 12351634]
- Foxp3 regulates transcription of Rps6ka3 [HTRIdb; PMID 20554955]
- Nr3c1 induces transcription of Rps6ka3 [TRRUST, DoRothEA confidence D; PMID 11705993]
- Binding partners, no direction known: Csnk2b [HINT, IntAct, SPIKE; PMID 10094392, 32707033, 33961781, 35271311]; Hat1 [Cui2007, Wang]; Kat7 [Cui2007, Wang]; Spred2 [HINT, IntAct; PMID 37149146, 32814053]